Organism: Arabidopsis thaliana
Source: MapMan bin assignment (PLAZA 5.0)

Genes assigned to this bin (4):
AT1G52220, AT4G01150, AT4G38100, PSI-P

MapMan bin: Photosynthesis > photophosphorylation > photosystem II > photosynthetic acclimation > thylakoid grana stacking > regulatory factor (CURT)
Identifier: 1.1.1.5.4.2
Parent bin: Photosynthesis > photophosphorylation > photosystem II > photosynthetic acclimation > thylakoid grana stacking
